Multi-process regulation > phosphatidylinositol and inositol phosphate system > biosynthesis > myo-inositol-1-phosphate synthase (MIPS)
Aegilops tauschii, MapMan bin assignment (PLAZA 5.0)

Identifier: 27.5.1.3
Parent bin: Multi-process regulation > phosphatidylinositol and inositol phosphate system > biosynthesis

Genes assigned to this bin (1):
- AET4Gv20656900
